One subsystem of EMBL GEMs Sporosarcina koreensis S K12, a genome-scale metabolic model of Sporosarcina koreensis S K12: 44 reactions and 18 genes.
The model file names no subsystems; reactions are grouped by the subsystem or pathway that their identifiers have in BiGG, VMH, KEGG or MetaCyc, so a group may be only a fragment of its pathway.

1. Acyl-CoA dehydrogenase (butanoyl-CoA), EC 1.3.99.3
   Butanoyl-CoA + Flavin adenine dinucleotide oxidized <=> Crotonoyl-CoA + Flavin adenine dinucleotide reduced  (cytosol)
   Genes: WP_040286317.1

2. 3-hydroxyacyl-CoA dehydratase (3-hydroxybutanoyl-CoA), EC 4.2.1.55
   (S)-3-Hydroxybutanoyl-CoA <=> Crotonoyl-CoA + H2O  (cytosol)
   Genes: WP_040285803.1 or WP_040286316.1

3. Acyl-CoA dehydrogenase (hexanoyl-CoA), EC 1.3.99.3
   Flavin adenine dinucleotide oxidized + Hexanoyl-CoA (n-C6:0CoA) <=> Flavin adenine dinucleotide reduced + Trans-Hex-2-enoyl-CoA  (cytosol)
   Genes: WP_040286317.1

4. 3-hydroxyacyl-CoA dehydratase (3-hydroxyhexanoyl-CoA), EC 4.2.1.74
   (S)-3-Hydroxyhexanoyl-CoA <=> H2O + Trans-Hex-2-enoyl-CoA  (cytosol)
   Genes: WP_040285803.1 or WP_040286247.1 or WP_040286316.1 or WP_040287108.1

5. Acyl-CoA dehydrogenase (octanoyl-CoA), EC 1.3.99.3
   Flavin adenine dinucleotide oxidized + Octanoyl-CoA (n-C8:0CoA) <=> Flavin adenine dinucleotide reduced + Trans-Oct-2-enoyl-CoA  (cytosol)
   Genes: WP_040286317.1

6. 3-hydroxyacyl-CoA dehydratase (3-hydroxyoctanoyl-CoA), EC 4.2.1.74
   (S)-3-Hydroxyoctanoyl-CoA <=> H2O + Trans-Oct-2-enoyl-CoA  (cytosol)
   Genes: WP_040285803.1 or WP_040286247.1 or WP_040286316.1 or WP_040287108.1

7. Acyl-CoA dehydrogenase (dodecanoyl-CoA), EC 1.3.99.3
   Dodecanoyl-CoA (n-C12:0CoA) + Flavin adenine dinucleotide oxidized => Trans-Dodec-2-enoyl-CoA + Flavin adenine dinucleotide reduced  (cytosol)
   Genes: WP_040286317.1

8. 3-hydroxyacyl-CoA dehydratase (3-hydroxydodecanoyl-CoA), EC 4.2.1.74
   (S)-3-Hydroxydodecanoyl-CoA <=> Trans-Dodec-2-enoyl-CoA + H2O  (cytosol)
   Genes: WP_040285803.1 or WP_040286316.1

9. Acyl-CoA dehydrogenase (tetradecanoyl-CoA), EC 1.3.99.3
   Flavin adenine dinucleotide oxidized + Tetradecanoyl-CoA (n-C14:0CoA) <=> Flavin adenine dinucleotide reduced + Trans-Tetradec-2-enoyl-CoA  (cytosol)
   Genes: WP_040286317.1

10. 3-cis-2-trans-enoyl-CoA isomerase, EC 5.3.3.8
   Tetradecenoyl-CoA (n-C14:1CoA) <=> Trans-Tetradec-2-enoyl-CoA  (cytosol)
   Genes: WP_040285803.1 or WP_040286316.1 or WP_040287411.1

11. 3-hydroxyacyl-CoA dehydratase (3-hydroxytetradecanoyl-CoA), EC 4.2.1.74
   (S)-3-Hydroxytetradecanoyl-CoA <=> H2O + Trans-Tetradec-2-enoyl-CoA  (cytosol)
   Genes: WP_040285803.1 or WP_040286247.1 or WP_040286316.1 or WP_040287108.1

12. Acyl-CoA dehydrogenase (octadecanoyl-CoA)
   Flavin adenine dinucleotide oxidized + Stearoyl-CoA (n-C18:0CoA) <=> Flavin adenine dinucleotide reduced + Trans-Octadec-2-enoyl-CoA  (cytosol)
   Genes: WP_040286317.1

13. 3-cis-2-trans-enoyl-CoA isomerase, EC 5.3.3.8
   Octadecenoyl-CoA (n-C18:1CoA) <=> Trans-Octadec-2-enoyl-CoA  (cytosol)
   Genes: WP_040285803.1 or WP_040286316.1 or WP_040287411.1

14. 3-hydroxyacyl-CoA dehydratase (3-hydroxyoctadecanoyl-CoA), EC 4.2.1.134
   (S)-3-Hydroxyoctadecanoyl-CoA <=> H2O + Trans-Octadec-2-enoyl-CoA  (cytosol)
   Genes: WP_040285803.1 or WP_040286316.1

15. 3-cis-2-trans-enoyl-CoA isomerase, EC 5.3.3.8
   Hexadecenoyl-CoA (n-C16:1CoA) <=> Trans-Hexadec-2-enoyl-CoA  (cytosol)
   Genes: WP_040285803.1 or WP_040286316.1 or WP_040287411.1

16. Acyl-CoA dehydrogenase (hexadecanoyl-CoA), EC 1.3.99.3
   Flavin adenine dinucleotide oxidized + Palmitoyl-CoA (n-C16:0CoA) <=> Flavin adenine dinucleotide reduced + Trans-Hexadec-2-enoyl-CoA  (cytosol)
   Genes: WP_040286317.1

17. 3-hydroxyacyl-CoA dehydratase (3-hydroxyhexadecanoyl-CoA), EC 4.2.1.74
   (S)-3-Hydroxyhexadecanoyl-CoA <=> H2O + Trans-Hexadec-2-enoyl-CoA  (cytosol)
   Genes: WP_040285803.1 or WP_040286247.1 or WP_040286316.1 or WP_040287108.1

18. Acetyl-CoA C-acetyltransferase, EC 2.3.1.9
   2 Acetyl-CoA <=> Acetoacetyl-CoA + Coenzyme A  (cytosol)
   Genes: WP_040286781.1 or WP_040287578.1 or WP_040287664.1 or WP_082023307.1

19. 3-hydroxyacyl-CoA dehydrogenase (acetoacetyl-CoA), EC 1.1.1.35
   Acetoacetyl-CoA + H+ + Nicotinamide adenine dinucleotide - reduced <=> (S)-3-Hydroxybutanoyl-CoA + Nicotinamide adenine dinucleotide  (cytosol)
   Genes: WP_040286315.1

20. 3-hydroxyacyl-CoA dehydrogenase (acetoacetyl-CoA), EC 1.1.1.35
   (S)-3-Hydroxybutanoyl-CoA + Nicotinamide adenine dinucleotide => Acetoacetyl-CoA + H+ + Nicotinamide adenine dinucleotide - reduced  (cytosol)
   Genes: WP_040287411.1

21. Acetyl-CoA C-acyltransferase (butanoyl-CoA) (r), EC 2.3.1.9
   Acetyl-CoA + Butanoyl-CoA <=> 3-Oxohexanoyl-CoA + Coenzyme A  (cytosol)
   Genes: WP_040285741.1 or WP_040286781.1 or WP_040287664.1 or WP_082023307.1

22. 3-hydroxyacyl-CoA dehydrogenase (3-oxohexanoyl-CoA), EC 1.1.1.35
   3-Oxohexanoyl-CoA + H+ + Nicotinamide adenine dinucleotide - reduced <=> (S)-3-Hydroxyhexanoyl-CoA + Nicotinamide adenine dinucleotide  (cytosol)
   Genes: WP_040285742.1 or WP_040286315.1

23. 3-hydroxyacyl-CoA dehydrogenase (3-oxohexanoyl-CoA), EC 1.1.1.35
   (S)-3-Hydroxyhexanoyl-CoA + Nicotinamide adenine dinucleotide => 3-Oxohexanoyl-CoA + H+ + Nicotinamide adenine dinucleotide - reduced  (cytosol)
   Genes: WP_040287411.1

24. Acetyl-CoA C-acyltransferase (hexanoyl-CoA) (r), EC 2.3.1.9
   Acetyl-CoA + Hexanoyl-CoA (n-C6:0CoA) <=> 3-Oxooctanoyl-CoA + Coenzyme A  (cytosol)
   Genes: WP_040285741.1 or WP_040287664.1 or WP_082023307.1

25. 3-hydroxyacyl-CoA dehydrogenase (3-oxooctanoyl-CoA), EC 1.1.1.35
   3-Oxooctanoyl-CoA + H+ + Nicotinamide adenine dinucleotide - reduced <=> (S)-3-Hydroxyoctanoyl-CoA + Nicotinamide adenine dinucleotide  (cytosol)
   Genes: WP_040285742.1 or WP_040286315.1

26. 3-hydroxyacyl-CoA dehydrogenase (3-oxooctanoyl-CoA), EC 1.1.1.35
   (S)-3-Hydroxyoctanoyl-CoA + Nicotinamide adenine dinucleotide => 3-Oxooctanoyl-CoA + H+ + Nicotinamide adenine dinucleotide - reduced  (cytosol)
   Genes: WP_040287411.1

27. Acetyl-CoA C-acyltransferase (octanoyl-CoA) (r), EC 2.3.1.9
   Acetyl-CoA + Octanoyl-CoA (n-C8:0CoA) <=> 3-Oxodecanoyl-CoA + Coenzyme A  (cytosol)
   Genes: WP_040285741.1 or WP_040287664.1 or WP_082023307.1

28. 3-hydroxyacyl-CoA dehydrogenase (3-oxodecanoyl-CoA), EC 1.1.1.35
   3-Oxodecanoyl-CoA + H+ + Nicotinamide adenine dinucleotide - reduced <=> (S)-3-Hydroxydecanoyl-CoA + Nicotinamide adenine dinucleotide  (cytosol)
   Genes: WP_040285742.1 or WP_040286315.1

29. 3-hydroxyacyl-CoA dehydratase (3-hydroxydecanoyl-CoA), EC 4.2.1.74
   (S)-3-Hydroxydecanoyl-CoA <=> Trans-Dec-2-enoyl-CoA + H2O  (cytosol)
   Genes: WP_040285803.1 or WP_040286247.1 or WP_040286316.1 or WP_040287108.1

30. Acyl-CoA dehydrogenase (decanoyl-CoA), EC 1.3.99.3
   Decanoyl-CoA (n-C10:0CoA) + Flavin adenine dinucleotide oxidized <=> Trans-Dec-2-enoyl-CoA + Flavin adenine dinucleotide reduced  (cytosol)
   Genes: WP_040286317.1

31. 3-hydroxyacyl-CoA dehydrogenase (3-oxodecanoyl-CoA), EC 1.1.1.35
   (S)-3-Hydroxydecanoyl-CoA + Nicotinamide adenine dinucleotide => 3-Oxodecanoyl-CoA + H+ + Nicotinamide adenine dinucleotide - reduced  (cytosol)
   Genes: WP_040287411.1

32. Acetyl-CoA C-acyltransferase (decanoyl-CoA) (r), EC 2.3.1.9
   3-Oxododecanoyl-CoA + Coenzyme A => Acetyl-CoA + Decanoyl-CoA (n-C10:0CoA)  (cytosol)
   Genes: WP_040287664.1 or WP_082023307.1

33. Acetyl-CoA C-acyltransferase (dodecanoyl-CoA) (r), EC 2.3.1.9
   Acetyl-CoA + Dodecanoyl-CoA (n-C12:0CoA) <=> 3-Oxotetradecanoyl-CoA + Coenzyme A  (cytosol)
   Genes: WP_040287664.1 or WP_082023307.1

34. 3-hydroxyacyl-CoA dehydrogenase (3-oxotetradecanoyl-CoA), EC 1.1.1.35
   3-Oxotetradecanoyl-CoA + H+ + Nicotinamide adenine dinucleotide - reduced <=> (S)-3-Hydroxytetradecanoyl-CoA + Nicotinamide adenine dinucleotide  (cytosol)
   Genes: WP_040285742.1 or WP_040286315.1

35. 3-hydroxyacyl-CoA dehydrogenase (3-oxotetradecanoyl-CoA), EC 1.1.1.35
   (S)-3-Hydroxytetradecanoyl-CoA + Nicotinamide adenine dinucleotide => 3-Oxotetradecanoyl-CoA + H+ + Nicotinamide adenine dinucleotide - reduced  (cytosol)
   Genes: WP_040287411.1

36. Acetyl-CoA C-acyltransferase (tetradecanoyl-CoA) (r), EC 2.3.1.9
   Acetyl-CoA + Tetradecanoyl-CoA (n-C14:0CoA) <=> 3-Oxohexadecanoyl-CoA + Coenzyme A  (cytosol)
   Genes: WP_040285741.1 or WP_040287664.1 or WP_082023307.1

37. 3-hydroxyacyl-CoA dehydrogenase (3-oxohexadecanoyl-CoA), EC 1.1.1.35
   3-Oxohexadecanoyl-CoA + H+ + Nicotinamide adenine dinucleotide - reduced <=> (S)-3-Hydroxyhexadecanoyl-CoA + Nicotinamide adenine dinucleotide  (cytosol)
   Genes: WP_040285742.1 or WP_040286315.1

38. 3-hydroxyacyl-CoA dehydrogenase (3-oxohexadecanoyl-CoA), EC 1.1.1.35
   (S)-3-Hydroxyhexadecanoyl-CoA + Nicotinamide adenine dinucleotide => 3-Oxohexadecanoyl-CoA + H+ + Nicotinamide adenine dinucleotide - reduced  (cytosol)
   Genes: WP_040287411.1

39. Acetyl-CoA acyltransferase (hexadecanoyl-CoA), (r)
   3-Oxooctadecanoyl-CoA + Coenzyme A <=> Acetyl-CoA + Palmitoyl-CoA (n-C16:0CoA)  (cytosol)
   Genes: WP_082023307.1

40. Acetyl-CoA carboxylase, EC 6.4.1.2
   Acetyl-CoA + ATP + Bicarbonate => ADP + H+ + Malonyl-CoA + Phosphate  (cytosol)
   Genes: WP_040286194.1 and WP_040286195.1 and WP_040286587.1 and WP_040286588.1 and WP_040286712.1

41. 3-hydroxyacyl-CoA dehydrogenase (3-oxododecanoyl-CoA), EC 1.1.1.35
   3-Oxododecanoyl-CoA + H+ + Nicotinamide adenine dinucleotide - reduced <=> (S)-3-Hydroxydodecanoyl-CoA + Nicotinamide adenine dinucleotide  (cytosol)
   Genes: WP_040285742.1 or WP_040286315.1

42. 3-hydroxyacyl-CoA dehydrogenase (3-oxododecanoyl-CoA), EC 1.1.1.35
   (S)-3-Hydroxydodecanoyl-CoA + Nicotinamide adenine dinucleotide => 3-Oxododecanoyl-CoA + H+ + Nicotinamide adenine dinucleotide - reduced  (cytosol)
   Genes: WP_040287411.1

43. 3-hydroxyacyl-CoA dehydrogenase (3-oxooctadecanoyl-CoA), peroxisomal, EC 1.1.1.35
   3-Oxooctadecanoyl-CoA + H+ + Nicotinamide adenine dinucleotide - reduced <=> (S)-3-Hydroxyoctadecanoyl-CoA + Nicotinamide adenine dinucleotide  (cytosol)
   Genes: WP_040286315.1

44. 3-hydroxyacyl-CoA dehydrogenase (3-oxooctadecanoyl-CoA), EC 1.1.1.35
   (S)-3-Hydroxyoctadecanoyl-CoA + Nicotinamide adenine dinucleotide => 3-Oxooctadecanoyl-CoA + H+ + Nicotinamide adenine dinucleotide - reduced  (cytosol)
   Genes: WP_040287411.1

Subsystem: Membrane Lipid Metabolism